Organism: Ardeotis kori. Proteins placed by automatic annotation (unreviewed entries).

Sub-pathway: hypotaurine from L-cysteine
Step 1 of 2: cysteine dioxygenase (EC 1.13.11.20). Genes: Cdo1 (ARDKOR_R11172, A0A7K8LGS1)
  L-cysteine + O2 = 3-sulfino-L-alanine + H(+) [RHEA:20441]

Pathway: taurine biosynthesis (organosulfur biosynthesis) in Ardeotis kori.
